23S rRNA modification in Stanieria cyanosphaera PCC 7437

Genome GCF_000317575.1 (Cyanobacteriota); 4 of 12 orthologous groups present.

- RlmL, 23S rRNA G2445 N2-methylase RlmL (COG0116; EC 2.1.1.173): STA7437_RS20790 (WP_015195355.1, 373 aa)
- RlmN, 23S rRNA A2503 and tRNA A37 adenine C2-methylase RlmN (COG0820; EC 2.1.1.192): STA7437_RS20870 (WP_015195371.1, 353 aa)
- RluA, 23S rRNA- or tRNA-specific pseudouridine synthase RluA (COG0564; EC 5.4.99.28;EC 5.4.99.29): STA7437_RS07830 (WP_015192842.1, 314 aa)
- MrnC, 23S rRNA maturation mini-RNase III (COG1939; EC 3.1.26.-): STA7437_RS13315 (WP_015193912.1, 160 aa)
Not found in this genome: RlmE (COG0293), RlmF (COG3129), RlmH (COG1576), RlmJ (COG2961), RlmK (COG1092), RlmM (COG2933), RlhA (COG0826), YhaM (COG3481)
